Thiamine metabolism - Macrococcus epidermidis
KEGG pathway mepi00730
Organism: Macrococcus epidermidis (Prokaryotes > Bacteria > Bacilli > Macrococcus)
Genes are placed on KEGG's reference pathway by orthology. The organism may not use every step.
Only part of this genome's gene assignments is listed here.
Class: Metabolism > Metabolism of cofactors and vitamins

Thiamine salvage pathway, HMP/HET => TMP (module M00899, complete in this genome):
1) 5-(2-Hydroxyethyl)-4-methylthiazole => 4-Methyl-5-(2-phosphooxyethyl)thiazole. ATP + 5-(2-Hydroxyethyl)-4-methylthiazole <=> ADP + 4-Methyl-5-(2-phosphooxyethyl)thiazole (R04448, EC 2.7.1.50). Catalysed by hydroxyethylthiazole kinase: thiM (KFV12_11640).
2) New starting compound: 4-Amino-5-hydroxymethyl-2-methylpyrimidine => 4-Amino-2-methyl-5-(phosphooxymethyl)pyrimidine. ATP + 4-Amino-5-hydroxymethyl-2-methylpyrimidine <=> ADP + 4-Amino-2-methyl-5-(phosphooxymethyl)pyrimidine (R03471, EC 2.7.1.49). Catalysed by hydroxymethylpyrimidine/phosphomethylpyrimidine kinase: thiD (KFV12_11645).
3) 4-Amino-2-methyl-5-(phosphooxymethyl)pyrimidine => 4-Amino-5-hydroxymethyl-2-methylpyrimidine diphosphate. ATP + 4-Amino-2-methyl-5-(phosphooxymethyl)pyrimidine <=> ADP + 4-Amino-5-hydroxymethyl-2-methylpyrimidine diphosphate (R04509, EC 2.7.4.7). Catalysed by hydroxymethylpyrimidine/phosphomethylpyrimidine kinase: thiD.
4) 4-Amino-5-hydroxymethyl-2-methylpyrimidine diphosphate + 4-Methyl-5-(2-phosphooxyethyl)thiazole => Thiamin monophosphate. 4-Amino-5-hydroxymethyl-2-methylpyrimidine diphosphate + 4-Methyl-5-(2-phosphooxyethyl)thiazole <=> Diphosphate + Thiamin monophosphate (R03223, EC 2.5.1.3). Catalysed by thiamine-phosphate pyrophosphorylase: KFV12_11635.

Thiamine biosynthesis, prokaryotes, AIR (+ DXP/glycine) => TMP/TPP (module M00895, partly present):
1) Sulfur-carrier protein => Adenylyl-[sulfur-carrier protein]. Sulfur-carrier protein + ATP <=> Adenylyl-[sulfur-carrier protein] + Diphosphate (R07459, EC 2.7.7.73). Catalysed by sulfur carrier protein ThiS adenylyltransferase: KFV12_01255.
2) Adenylyl-[sulfur-carrier protein] => Thiocarboxy-[sulfur-carrier protein]. [Enzyme]-S-sulfanylcysteine + Adenylyl-[sulfur-carrier protein] + Reduced acceptor <=> AMP + Thiocarboxy-[sulfur-carrier protein] + [Enzyme]-cysteine + Acceptor (R07461, EC 2.8.1.4). Catalysed by tRNA uracil 4-sulfurtransferase: thiI (KFV12_09375).
3) New starting compound: Glycine => Iminoglycine. Glycine + Oxygen <=> Iminoglycine + Hydrogen peroxide (R07463, EC 1.4.3.19). Catalysed by glycine oxidase: KFV12_01270.
4) 1-Deoxy-D-xylulose 5-phosphate + Iminoglycine + Thiocarboxy-[sulfur-carrier protein] => 2-[(2R,5Z)-2-Carboxy-4-methylthiazol-5(2H)-ylidene]ethyl phosphate. 1-Deoxy-D-xylulose 5-phosphate + Iminoglycine + Thiocarboxy-[sulfur-carrier protein] <=> 2-[(2R,5Z)-2-Carboxy-4-methylthiazol-5(2H)-ylidene]ethyl phosphate + Sulfur-carrier protein + 2 H2O (R10247, EC 2.8.1.10). Catalysed by thiazole synthase: KFV12_01260.
5) 2-[(2R,5Z)-2-Carboxy-4-methylthiazol-5(2H)-ylidene]ethyl phosphate <=> 2-(2-Carboxy-4-methylthiazol-5-yl)ethyl phosphate (R09977, EC 5.3.99.10). Catalysed by thiazole tautomerase (transcriptional regulator TenI): KFV12_01275.
6) New starting compound: Aminoimidazole ribotide => 4-Amino-2-methyl-5-(phosphooxymethyl)pyrimidine. Reaction R03472.
7) 4-Amino-2-methyl-5-(phosphooxymethyl)pyrimidine => 4-Amino-5-hydroxymethyl-2-methylpyrimidine diphosphate. Reaction R04509 (thiD), as in step 3 of module M00899.
8) 4-Amino-5-hydroxymethyl-2-methylpyrimidine diphosphate + 2-(2-Carboxy-4-methylthiazol-5-yl)ethyl phosphate => Thiamin monophosphate. 4-Amino-5-hydroxymethyl-2-methylpyrimidine diphosphate + 2-(2-Carboxy-4-methylthiazol-5-yl)ethyl phosphate <=> Thiamin monophosphate + Diphosphate + CO2 (R10712, EC 2.5.1.3). Catalysed by thiamine-phosphate pyrophosphorylase: KFV12_11635.
9) Thiamin monophosphate => Thiamin diphosphate. Reaction R00617.

Further reactions:
* Thiamin monophosphate => Thiamine. Thiamin monophosphate + H2O <=> Thiamine + Orthophosphate (R02135, EC 3.1.3.1, 3.1.3.100). Catalysed by alkaline phosphatase: KFV12_03985, KFV12_03995; ribosome biogenesis GTPase / thiamine phosphate phosphatase: rsgA (KFV12_03480), rsgA (KFV12_05800).
* Thiamine => Thiamin diphosphate. ATP + Thiamine <=> AMP + Thiamin diphosphate (R00619, EC 2.7.6.2). Catalysed by thiamine pyrophosphokinase: KFV12_05810.
* Thiamin diphosphate => Thiamin monophosphate. Thiamin diphosphate + H2O <=> Thiamin monophosphate + Orthophosphate (R00615, EC 3.6.1.-). Catalysed by ribosome biogenesis GTPase / thiamine phosphate phosphatase: rsgA.
* Thiamin diphosphate => Thiamin triphosphate. Thiamin diphosphate + ADP <=> Thiamin triphosphate + AMP (R11319, EC 2.7.4.3). Catalysed by adenylate kinase: KFV12_01830.
* Thiamine => 4-Amino-5-hydroxymethyl-2-methylpyrimidine + 5-(2-Hydroxyethyl)-4-methylthiazole. Thiamine + H2O <=> 4-Amino-5-hydroxymethyl-2-methylpyrimidine + 5-(2-Hydroxyethyl)-4-methylthiazole + H+ (R02133, EC 3.5.99.2). Catalysed by thiaminase (transcriptional activator TenA): tenA (KFV12_05490), tenA (KFV12_11650).
* 4-Amino-5-aminomethyl-2-methylpyrimidine => 4-Amino-5-hydroxymethyl-2-methylpyrimidine. 4-Amino-5-aminomethyl-2-methylpyrimidine + H2O <=> 4-Amino-5-hydroxymethyl-2-methylpyrimidine + Ammonia (R09993, EC 3.5.99.2). Catalysed by thiaminase (transcriptional activator TenA): tenA.
* D-Glyceraldehyde 3-phosphate + Pyruvate => 1-Deoxy-D-xylulose 5-phosphate. Pyruvate + D-Glyceraldehyde 3-phosphate <=> 1-Deoxy-D-xylulose 5-phosphate + CO2 (R05636, EC 2.2.1.7). Catalysed by 1-deoxy-D-xylulose-5-phosphate synthase: dxs (KFV12_08105).
* [Enzyme]-cysteine + L-Cysteine => [Enzyme]-S-sulfanylcysteine. [Enzyme]-cysteine + L-Cysteine <=> [Enzyme]-S-sulfanylcysteine + L-Alanine (R07460, EC 2.8.1.7). Catalysed by cysteine desulfurase: KFV12_02410, KFV12_08635, KFV12_09380.

Modules complete in this genome:
* Thiamine salvage pathway, HMP/HET => TMP (M00899)
